Organism: Cellulosilyticum lentocellum DSM 5427. Proteins placed by automatic annotation (unreviewed entries).

Sub-pathway: AMP from IMP
Step 1 of 2: adenylosuccinate synthase (EC 6.3.4.4). Genes: purA (Clole_1086, F2JS02)
  IMP + L-aspartate + GTP = N(6)-(1,2-dicarboxyethyl)-AMP + GDP + phosphate + 2 H(+) [RHEA:15753]
Step 2 of 2: adenylosuccinate lyase (EC 4.3.2.2). Genes: Clole_2465 (F2JGS9)
  N(6)-(1,2-dicarboxyethyl)-AMP = fumarate + AMP [RHEA:16853]
  (2S)-2-[5-amino-1-(5-phospho-beta-D-ribosyl)imidazole-4-carboxamido]succinate = 5-amino-1-(5-phospho-beta-D-ribosyl)imidazole-4-carboxamide + fumarate [RHEA:23920]

Pathway: AMP biosynthesis via de novo pathway (purine metabolism) in Cellulosilyticum lentocellum DSM 5427.
